Reactions with no subsystem in Mariprofundus ferrooxydans PV 1
Subsystem of EMBL GEMs Mariprofundus ferrooxydans PV 1, a genome-scale metabolic model of Mariprofundus ferrooxydans PV 1. It holds 16 reactions and 9 genes.

reaction | equation | compartment | EC | gene rule | PMID
L-alanine dehydrogenase | H+ + Nicotinamide adenine dinucleotide - reduced + Ammonium + Pyruvate → L-Alanine + H2O + Nicotinamide adenine dinucleotide | cytosol | 1.4.1.1 | WP_009850241.1 | -
Biomass reaction | 0.000215957 10-Formyltetrahydrofolate + 0.497466 L-Alanine + 0.000215957 S-Adenosyl-L-methionine + 0.286451 L-Arginine + 0.233442 L-Asparagine + 0.233442 L-Aspartate + 52.4155 ATP + 0.00504062 Calcium + 0.00504062 Chloride + 0.000557809 Coenzyme A + 9.68419e-05 Co2+ + 0.129292 CTP + 0.000686609 Cu2+ + 0.0886878 L-Cysteine + 0.0253397 DATP + 0.0261638 DCTP + 0.0261638 DGTP + 0.0253397 DTTP + 0.000215957 Flavin adenine dinucleotide oxidized + 0.00650293 Fe2+ + 0.00756142 Fe3+ + 0.254849 L-Glutamine + 0.254849 L-Glutamate + 0.59329 Glycine + 0.208303 GTP + 47.0666 H2O + 0.0917461 L-Histidine + 0.281354 L-Isoleucine + 0.189029 Potassium + 0.436303 L-Leucine + 0.332324 L-Lysine + 0.148832 L-Methionine + 0.00840103 Magnesium + 0.000215957 5,10-Methylenetetrahydrofolate + 0.000669178 Mn2+ + 9.68419e-05 Menaquinol 8 + 0.00177318 Nicotinamide adenine dinucleotide + 0.000432883 Nicotinamide adenine dinucleotide phosphate + 0.179414 L-Phenylalanine + 0.214074 L-Proline + 0.000215957 Pyridoxal 5'-phosphate + 0.000215957 Riboflavin + 0.208977 L-Serine + 0.004201 Sulfate + 0.000215957 5,6,7,8-Tetrahydrofolate + 0.000215957 Thiamine diphosphate + 0.245675 L-Threonine + 0.0550478 L-Tryptophan + 0.133541 L-Tyrosine + 0.0968419 Undecaprenyl-diphospho-N-acetylmuramoyl-(N-acetylglucosamine)-L-ala-D-glu-meso-2,6-diaminopimeloyl-D-ala-D-ala + 0.139553 UTP + 0.409798 L-Valine + 0.000330231 Zinc → 52.2462 ADP + 52.2462 H+ + 52.242 Phosphate + 0.749462 Diphosphate | cytosol | - | - | -
NAD(P)H-flavin oxidoreductase | Reduced FMN + Nicotinamide adenine dinucleotide phosphate → FMN + H+ + Nicotinamide adenine dinucleotide phosphate - reduced | cytosol | 1.5.1.39 | WP_009850115.1 | -
Ferredoxin : nadp reductase | H+ + Nicotinamide adenine dinucleotide - reduced + 2 Nicotinamide adenine dinucleotide phosphate + Ferredoxin (reduced form 4:2) → Nicotinamide adenine dinucleotide + 2 Nicotinamide adenine dinucleotide phosphate - reduced + Ferredoxin (oxidized form 4:2) | cytosol | - | WP_009849868.1 | -
Glutaredoxin reductase | Glutaredoxin (oxidized) + 2 Reduced glutathione → Glutaredoxin (reduced) + Oxidized glutathione | cytosol | 1.8.4.2 | WP_009849588.1 | -
SCYSSL | 2 Reduced glutathione + S-Sulfo-L-cysteine ⇌ L-Cysteine + Oxidized glutathione + H+ + Sulfite | cytosol | - | - | -
IMP cyclohydrolase | 5-Formamido-1-(5-phospho-D-ribosyl)imidazole-4-carboxamide → H2O + IMP | cytosol | 3.5.4.10 | WP_009849844.1 | -
3-ketoacyl-CoA thiolase | 3-Oxohexanoyl-CoA + Coenzyme A → Acetyl-CoA + Butanoyl-CoA | cytosol | 2.3.1.9 | WP_009850410.1 | -
3-ketoacyl-CoA thiolase | 3-Oxooctanoyl-CoA + Coenzyme A → Acetyl-CoA + Hexanoyl-CoA (n-C6:0CoA) | cytosol | 2.3.1.9 | WP_009850410.1 | -
3-ketoacyl-CoA thiolase | 3-Oxodecanoyl-CoA + Coenzyme A → Acetyl-CoA + Octanoyl-CoA (n-C8:0CoA) | cytosol | 2.3.1.9 | WP_009850410.1 | -
3-ketoacyl-CoA thiolase | 3-Oxododecanoyl-CoA + Coenzyme A → Acetyl-CoA + Decanoyl-CoA (n-C10:0CoA) | cytosol | 2.3.1.9 | WP_009850410.1 | -
3-ketoacyl-CoA thiolase | 3-Oxotetradecanoyl-CoA + Coenzyme A → Acetyl-CoA + Dodecanoyl-CoA (n-C12:0CoA) | cytosol | 2.3.1.9 | WP_009850410.1 | -
3-ketoacyl-CoA thiolase | 3-Oxohexadecanoyl-CoA + Coenzyme A → Acetyl-CoA + Tetradecanoyl-CoA (n-C14:0CoA) | cytosol | 2.3.1.9 | WP_009850410.1 | -
Phosphoglycerate mutase | 3-Phospho-D-glycerate ⇌ D-Glycerate 2-phosphate | cytosol | 5.4.2.12 | WP_009851621.1 | -
Arsenate reductase (thioredoxin) | Arsenate + Reduced thioredoxin → Arsenite + H2O + Oxidized thioredoxin | cytosol | 1.20.4.4 | WP_018294184.1 | -
Ferredoxin thioredoxin reductase | 2 H+ + Oxidized thioredoxin + 2 Reduced ferredoxin → Reduced thioredoxin + 2 Oxidized ferredoxin | cytosol | 1.8.7.2 | WP_009849631.1 | -

Genes: WP_009850241.1, WP_018294184.1, WP_009850115.1, WP_009849868.1, WP_009849631.1, WP_009849588.1, WP_009849844.1, WP_009850410.1, WP_009851621.1